Pentose and glucuronate interconversions - Thermatribacter velox
KEGG pathway tvx00040
Organism: Thermatribacter velox (Prokaryotes > Bacteria > Atribacterota > Thermatribacter)
Genes are placed on KEGG's reference pathway by orthology. The organism may not use every step.
Only part of this genome's gene assignments is listed here.
Class: Metabolism > Carbohydrate metabolism

Reactions
* D-Xylulose <=> D-Xylulose 5-phosphate. ATP + D-Xylulose <=> ADP + D-Xylulose 5-phosphate (R01639, EC 2.7.1.17). Catalysed by xylulokinase: xylB (QBE54_03895), xylB (QBE54_08940), QBE54_09180.
* D-Glucose 1-phosphate => UDP-glucose. UTP + D-Glucose 1-phosphate <=> Diphosphate + UDP-glucose (R00289, EC 2.7.7.9). Catalysed by UTP--glucose-1-phosphate uridylyltransferase: galU (QBE54_08900).
* D-Ribulose 5-phosphate <=> D-Xylulose 5-phosphate (R01529, EC 5.1.3.1). Catalysed by ribulose-phosphate 3-epimerase: rpe (QBE54_06200), rpe (QBE54_07290), rpe (QBE54_09220).
